Tryptophan metabolism - Vibrio splendidus
KEGG pathway vsl00380
Organism: Vibrio splendidus (Prokaryotes > Bacteria > other Gammaproteobacteria > Vibrio)
The steps and any description are KEGG's general ones. This genome's genes are matched to them by orthology.
Class: Metabolism > Amino acid metabolism

## Reactions
L-Tryptophan => Indole. L-Tryptophan + H2O <=> Indole + Pyruvate + Ammonia (R00673, EC 4.1.99.1). Catalysed by tryptophanase: tnaA (LTQ54_15740).
3-Hydroxyanthranilate => Cinnavalininate. 2 3-Hydroxyanthranilate + 4 Oxygen <=> Cinnavalininate + 2 Superoxide + 2 Hydrogen peroxide + 2 H+ (R02670, EC 1.11.1.6). Catalysed by catalase: LTQ54_23675.
2-Oxoadipate => Glutaryl-CoA. 2-Oxoadipate + CoA + NAD+ <=> Glutaryl-CoA + CO2 + NADH + H+ (R01933, EC 1.2.1.-). Catalysed by dihydrolipoyl dehydrogenase: LTQ54_10015, lpdA (LTQ54_11485); 2-oxoglutarate dehydrogenase E2 component (dihydrolipoamide succinyltransferase): odhB (LTQ54_13080).
Crotonoyl-CoA => (S)-3-Hydroxybutanoyl-CoA. (S)-3-Hydroxybutanoyl-CoA <=> Crotonoyl-CoA + H2O (R03026, EC 4.2.1.17). Catalysed by 3-hydroxyacyl-CoA dehydrogenase / enoyl-CoA hydratase / 3-hydroxybutyryl-CoA epimerase: fadJ (LTQ54_04475); 3-hydroxyacyl-CoA dehydrogenase / enoyl-CoA hydratase / 3-hydroxybutyryl-CoA epimerase / enoyl-CoA isomerase: fadB (LTQ54_08905).
(S)-3-Hydroxybutanoyl-CoA => Acetoacetyl-CoA. (S)-3-Hydroxybutanoyl-CoA + NAD+ <=> Acetoacetyl-CoA + NADH + H+ (R01975, EC 1.1.1.35). Catalysed by 3-hydroxyacyl-CoA dehydrogenase / enoyl-CoA hydratase / 3-hydroxybutyryl-CoA epimerase: fadJ; 3-hydroxyacyl-CoA dehydrogenase / enoyl-CoA hydratase / 3-hydroxybutyryl-CoA epimerase / enoyl-CoA isomerase: fadB.
